Chorismate biosynthesis in Brenneria rubrifaciens

Class: Metabolic intermediate biosynthesis. Proteins placed by automatic annotation (unreviewed entries).

Sub-pathway: chorismate from D-erythrose 4-phosphate and phosphoenolpyruvate
Step 1 of 7: 3-deoxy-7-phosphoheptulonate synthase (EC 2.5.1.54). Genes: EH207_04025 (A0A4P8QWL0), aroG (EH207_05685, A0A4V1F9M1)
  D-erythrose 4-phosphate + phosphoenolpyruvate + H2O = 7-phospho-2-dehydro-3-deoxy-D-arabino-heptonate + phosphate [RHEA:14717]
Step 2 of 7: 3-dehydroquinate synthase (EC 4.2.3.4). Genes: aroB (EH207_00460, A0A4P8QPP5)
  7-phospho-2-dehydro-3-deoxy-D-arabino-heptonate = 3-dehydroquinate + phosphate [RHEA:21968]
Step 3 of 7: 3-dehydroquinate dehydratase (EC 4.2.1.10). Genes: aroQ (EH207_00970, A0A4P8QPZ6)
  3-dehydroquinate = 3-dehydroshikimate + H2O [RHEA:21096]
Step 4 of 7: shikimate dehydrogenase (NADP(+)) (EC 1.1.1.25). Genes: aroE (EH207_00845, A0A4P8QV55)
  shikimate + NADP(+) = 3-dehydroshikimate + NADPH + H(+) [RHEA:17737]
Step 5 of 7: shikimate kinase (EC 2.7.1.71). Genes: aroK (EH207_00455, A0A4P8QNY1), aroL (EH207_04475, A0A4P8QQP4)
  shikimate + ATP = 3-phosphoshikimate + ADP + H(+) [RHEA:13121]
Step 6 of 7: 3-phosphoshikimate 1-carboxyvinyltransferase (EC 2.5.1.19). Genes: aroA (EH207_10175, A0A4P8QP76)
  3-phosphoshikimate + phosphoenolpyruvate = 5-O-(1-carboxyvinyl)-3-phosphoshikimate + phosphate [RHEA:21256]
Step 7 of 7: chorismate synthase (EC 4.2.3.5). Genes: aroC (EH207_12015, A0A4P8QQE0)
  5-O-(1-carboxyvinyl)-3-phosphoshikimate = chorismate + phosphate [RHEA:21020]
